Lipid metabolism > sphingolipid biosynthesis > sphingoid long-chain base phosphate phosphatase
Cucumis sativus L., MapMan bin assignment (PLAZA 5.0)

Identifier: 5.4.9
Parent bin: Lipid metabolism > sphingolipid biosynthesis

Genes assigned to this bin (1):
- CsaV3_4G031170
